Organism: Asparagus officinalis
Source: MapMan bin assignment (PLAZA 5.0)

Genes assigned to this bin (2):
- evm.TU.AsparagusV1_07.2266.V1.1
- evm.TU.AsparagusV1_01.979.V1.1

MapMan bin: Chromatin organisation > nucleosome remodeling > SWR1 chromatin remodeling complex > SWR1/NuA4-complexes shared module > component ARP4
Identifier: 12.4.4.7.1
Parent bin: Chromatin organisation > nucleosome remodeling > SWR1 chromatin remodeling complex > SWR1/NuA4-complexes shared module
